Cholesterol biosynthesis in Phalacrocorax carbo

Class: Steroid biosynthesis. Proteins placed by automatic annotation (unreviewed entries).

Member: Delta(14)-sterol reductase (EC 1.3.1.70). Genes: N336_02974 (A0A093QPS5)
  4,4-dimethyl-8,14-cholestadien-3beta-ol + NADPH + H(+) = 4,4-dimethyl-5alpha-cholest-8-en-3beta-ol + NADP(+) [RHEA:46812]
  4,4-dimethyl-5alpha-cholesta-8,24-dien-3beta-ol + NADP(+) = 4,4-dimethyl-5alpha-cholesta-8,14,24-trien-3beta-ol + NADPH + H(+) [RHEA:18561]
  5alpha-cholest-8,14-dien-3beta-ol + NADPH + H(+) = 5alpha-cholest-8-en-3beta-ol + NADP(+) [RHEA:46456]
